Organism: Kalanchoe laxiflora
Source: PlantRegMap (part 1 of 3)
Method: promoter scan with the factor's binding motif, no further support

Genes with the motif in their promoter (4455):
Kaladp0047s0157, Kaladp0044s0011, Kaladp0071s0007, Kaladp0101s0319, Kaladp0055s0544, Kaladp0442s0033, Kaladp0037s0250, Kaladp0081s0052, Kaladp0071s0381, Kaladp0024s0205, Kaladp0079s0116, Kaladp0030s0007, Kaladp0068s0112, Kaladp0011s1034, Kaladp0015s0182, Kaladp0067s0279, Kaladp0008s0397, Kaladp0053s0657, Kaladp0011s1036, Kaladp0093s0158, Kaladp0032s0260, Kaladp0070s0113, Kaladp0092s0122, Kaladp0068s0102, Kaladp0059s0081,
Kaladp0089s0125, Kaladp0015s0115, Kaladp0098s0082, Kaladp0148s0001, Kaladp0809s0025, Kaladp0008s0473, Kaladp0064s0096, Kaladp0051s0076, Kaladp0089s0114, Kaladp0024s0082, Kaladp0058s0259, Kaladp0042s0234, Kaladp0011s0808, Kaladp0031s0114, Kaladp0074s0028, Kaladp0045s0242, Kaladp0102s0119, Kaladp1222s0077, Kaladp0058s0561, Kaladp0016s0386, Kaladp0520s0005, Kaladp0006s0048, Kaladp0032s0272, Kaladp0008s0402, Kaladp0024s0057,
Kaladp0550s0045, Kaladp0022s0230, Kaladp0066s0033, Kaladp0040s0552, Kaladp0050s0147, Kaladp0043s0194, Kaladp0607s0024, Kaladp0067s0196, Kaladp0064s0162, Kaladp0001s0297, Kaladp0045s0497, Kaladp0068s0189, Kaladp0018s0136, Kaladp0101s0295, Kaladp0055s0307, Kaladp0003s0051, Kaladp0058s0395, Kaladp0081s0126, Kaladp0008s0540, Kaladp0010s0203, Kaladp0034s0197, Kaladp0964s0005, Kaladp0029s0102, Kaladp0238s0001, Kaladp0092s0076,
Kaladp0490s0014, Kaladp0891s0014, Kaladp0053s0697, Kaladp0039s0494, Kaladp0008s0242, Kaladp0062s0021, Kaladp0048s0081, Kaladp0033s0240, Kaladp0669s0002, Kaladp0080s0014, Kaladp0095s0293, Kaladp0080s0125, Kaladp0040s0620, Kaladp0018s0228, Kaladp0095s0305, Kaladp0001s0230, Kaladp0098s0151, Kaladp0011s0858, Kaladp0024s0642, Kaladp0024s0930, Kaladp0031s0161, Kaladp0630s0030, Kaladp0040s0329, Kaladp0024s0711, Kaladp0027s0068,
Kaladp0060s0001, Kaladp0062s0092, Kaladp0011s0825, Kaladp0032s0143, Kaladp0076s0013, Kaladp0095s0252, Kaladp1260s0006, Kaladp0020s0228, Kaladp0060s0181, Kaladp0101s0043, Kaladp0011s0796, Kaladp0020s0086, Kaladp0008s0152, Kaladp0063s0042, Kaladp0062s0153, Kaladp1319s0022, Kaladp0867s0030, Kaladp0076s0360, Kaladp0053s0118, Kaladp0067s0220, Kaladp0015s0016, Kaladp0079s0022, Kaladp0095s0757, Kaladp0068s0271, Kaladp0095s0850,
Kaladp0048s0657, Kaladp0008s0723, Kaladp0100s0066, Kaladp0051s0002, Kaladp0022s0188, Kaladp0092s0094, Kaladp0022s0094, Kaladp0809s0122, Kaladp0515s0181, Kaladp0011s0774, Kaladp0008s0464, Kaladp0674s0144, Kaladp1147s0001, Kaladp0912s0001, Kaladp0101s0015, Kaladp0809s0116, Kaladp0481s0002, Kaladp0095s0142, Kaladp0088s0108, Kaladp0011s0410, Kaladp0070s0144, Kaladp0070s0095, Kaladp0038s0110, Kaladp0081s0172, Kaladp0015s0020,
Kaladp0048s0516, Kaladp0092s0220, Kaladp0011s1329, Kaladp0033s0151, Kaladp0045s0441, Kaladp0009s0069, Kaladp0040s0405, Kaladp0003s0026, Kaladp0039s0711, Kaladp0024s0189, Kaladp0067s0021, Kaladp0037s0131, Kaladp0026s0050, Kaladp0048s0625, Kaladp0058s0085, Kaladp0055s0505, Kaladp0048s0320, Kaladp0845s0004, Kaladp0060s0172, Kaladp0066s0070, Kaladp0079s0149, Kaladp1304s0004, Kaladp0046s0172, Kaladp0101s0106, Kaladp0101s0134,
Kaladp0024s0744, Kaladp0255s0006, Kaladp0020s0017, Kaladp0045s0438, Kaladp0028s0084, Kaladp0042s0284, Kaladp0095s0007, Kaladp0101s0096, Kaladp0053s0646, Kaladp0037s0427, Kaladp0055s0200, Kaladp0008s0089, Kaladp0068s0044, Kaladp0028s0053, Kaladp0060s0283, Kaladp0076s0285, Kaladp0015s0148, Kaladp0068s0282, Kaladp0062s0198, Kaladp0063s0032, Kaladp0002s0044, Kaladp1262s0003, Kaladp0045s0234, Kaladp0081s0341, Kaladp0037s0392,
Kaladp0096s0018, Kaladp0029s0089, Kaladp0040s0248, Kaladp0011s1050, Kaladp0809s0135, Kaladp0011s0377, Kaladp0096s0019, Kaladp0068s0191, Kaladp0058s0144, Kaladp0059s0152, Kaladp0423s0002, Kaladp0024s0505, Kaladp0033s0011, Kaladp0058s0314, Kaladp0607s0035, Kaladp0061s0055, Kaladp0008s0899, Kaladp0058s0063, Kaladp0082s0032, Kaladp0055s0320, Kaladp0088s0102, Kaladp1047s0006, Kaladp0039s0343, Kaladp0011s0004, Kaladp0092s0110,
Kaladp0956s0002, Kaladp0011s0374, Kaladp0024s0066, Kaladp0039s0641, Kaladp0092s0168, Kaladp0082s0151, Kaladp0029s0051, Kaladp0046s0117, Kaladp0132s0002, Kaladp0015s0144, Kaladp0002s0069, Kaladp0070s0152, Kaladp0068s0069, Kaladp0022s0132, Kaladp0095s0242, Kaladp0566s0004, Kaladp0038s0061, Kaladp1013s0001, Kaladp0041s0028, Kaladp0071s0215, Kaladp0027s0089, Kaladp0011s0054, Kaladp0092s0093, Kaladp0071s0184, Kaladp0048s0079,
Kaladp0058s0638, Kaladp0607s0004, Kaladp0095s0482, Kaladp0011s0749, Kaladp0011s0420, Kaladp0071s0230, Kaladp0082s0161, Kaladp0012s0031, Kaladp0058s0534, Kaladp0050s0222, Kaladp0878s0047, Kaladp0055s0303, Kaladp0068s0023, Kaladp0052s0008, Kaladp0016s0099, Kaladp0001s0169, Kaladp0048s0167, Kaladp0071s0359, Kaladp0050s0300, Kaladp0024s0813, Kaladp0053s0309, Kaladp0068s0278, Kaladp0095s0321, Kaladp0037s0277, Kaladp0030s0028,
Kaladp0048s0072, Kaladp0037s0063, Kaladp0058s0466, Kaladp0095s0098, Kaladp0047s0146, Kaladp0058s0518, Kaladp0039s0662, Kaladp0076s0045, Kaladp0998s0003, Kaladp0018s0073, Kaladp0001s0193, Kaladp0048s0437, Kaladp0034s0060, Kaladp0168s0007, Kaladp0040s0175, Kaladp0034s0228, Kaladp0043s0007, Kaladp0048s0703, Kaladp0087s0114, Kaladp0058s0362, Kaladp0048s0266, Kaladp0081s0250, Kaladp0061s0128, Kaladp0041s0043, Kaladp0036s0217,
Kaladp0060s0361, Kaladp0042s0326, Kaladp0878s0011, Kaladp0037s0124, Kaladp0018s0135, Kaladp0081s0091, Kaladp0073s0049, Kaladp0055s0398, Kaladp0004s0021, Kaladp0095s0066, Kaladp0255s0005, Kaladp0058s0062, Kaladp0040s0290, Kaladp0045s0508, Kaladp0543s0004, Kaladp0011s0856, Kaladp0015s0164, Kaladp0011s1040, Kaladp0081s0335, Kaladp0008s0797, Kaladp0084s0102, Kaladp0062s0078, Kaladp0095s0496, Kaladp0019s0150, Kaladp0058s0580,
Kaladp0039s0205, Kaladp0050s0230, Kaladp0011s1004, Kaladp0006s0060, Kaladp0016s0297, Kaladp0011s0189, Kaladp0048s0464, Kaladp0062s0243, Kaladp0009s0035, Kaladp0024s0693, Kaladp0081s0367, Kaladp0024s0366, Kaladp0008s0814, Kaladp0058s0185, Kaladp0010s0046, Kaladp0043s0120, Kaladp0039s0273, Kaladp0043s0098, Kaladp0550s0005, Kaladp0878s0029, Kaladp0059s0034, Kaladp0024s0193, Kaladp1153s0004, Kaladp0045s0370, Kaladp0055s0298,
Kaladp0048s0544, Kaladp0098s0165, Kaladp0011s1332, Kaladp0101s0179, Kaladp0045s0107, Kaladp0071s0436, Kaladp0040s0152, Kaladp0045s0462, Kaladp0076s0379, Kaladp0033s0341, Kaladp0058s0017, Kaladp0082s0046, Kaladp0095s0124, Kaladp0099s0124, Kaladp0070s0139, Kaladp0045s0121, Kaladp0053s0177, Kaladp0840s0022, Kaladp0095s0596, Kaladp0095s0395, Kaladp0101s0135, Kaladp0046s0341, Kaladp0071s0018, Kaladp0091s0135, Kaladp0087s0058,
Kaladp0011s0008, Kaladp0033s0125, Kaladp0037s0194, Kaladp0026s0087, Kaladp0024s0405, Kaladp0048s0244, Kaladp0779s0019, Kaladp0037s0073, Kaladp1218s0002, Kaladp0047s0111, Kaladp0008s0121, Kaladp0024s0159, Kaladp0906s0003, Kaladp0028s0009, Kaladp0442s0015, Kaladp0086s0038, Kaladp0098s0221, Kaladp0906s0002, Kaladp0395s0003, Kaladp0101s0261, Kaladp0060s0282, Kaladp0957s0001, Kaladp0021s0065, Kaladp0061s0061, Kaladp1262s0009,
Kaladp0039s0468, Kaladp0029s0173, Kaladp0086s0057, Kaladp0011s0067, Kaladp0011s1353, Kaladp0003s0030, Kaladp0042s0391, Kaladp0058s0233, Kaladp0053s0418, Kaladp0068s0005, Kaladp0032s0374, Kaladp0008s0290, Kaladp1221s0044, Kaladp0032s0103, Kaladp0032s0262, Kaladp0011s0783, Kaladp0048s0644, Kaladp0095s0065, Kaladp0087s0005, Kaladp0050s0013, Kaladp0051s0091, Kaladp0050s0218, Kaladp0032s0040, Kaladp0550s0079, Kaladp0046s0311,
Kaladp0024s0555, Kaladp0026s0121, Kaladp0024s0488, Kaladp0060s0503, Kaladp0012s0045, Kaladp0046s0332, Kaladp0027s0066, Kaladp0024s0419, Kaladp0033s0072, Kaladp0076s0236, Kaladp0001s0231, Kaladp0037s0001, Kaladp0008s0667, Kaladp0040s0237, Kaladp0964s0028, Kaladp0076s0189, Kaladp0011s0669, Kaladp0035s0031, Kaladp0055s0438, Kaladp0039s0564, Kaladp0056s0077, Kaladp0024s0307, Kaladp0019s0076, Kaladp0014s0031, Kaladp0031s0159,
Kaladp0071s0383, Kaladp0002s0051, Kaladp0550s0036, Kaladp0011s0612, Kaladp0515s0144, Kaladp0083s0006, Kaladp0042s0385, Kaladp0090s0042, Kaladp0024s0718, Kaladp0024s0541, Kaladp0048s0045, Kaladp0011s0126, Kaladp0055s0373, Kaladp0395s0021, Kaladp0010s0180, Kaladp0098s0207, Kaladp0001s0085, Kaladp0062s0170, Kaladp0674s0019, Kaladp0029s0064, Kaladp0090s0032, Kaladp0018s0126, Kaladp0056s0025, Kaladp0071s0171, Kaladp0064s0093,
Kaladp0011s0852, Kaladp1000s0001, Kaladp0059s0235, Kaladp0046s0259, Kaladp0630s0017, Kaladp0032s0064, Kaladp0053s0065, Kaladp0033s0192, Kaladp0059s0011, Kaladp0008s0818, Kaladp0836s0004, Kaladp0060s0280, Kaladp0028s0087, Kaladp0001s0159, Kaladp0032s0268, Kaladp0045s0381, Kaladp0090s0054, Kaladp0020s0025, Kaladp0067s0186, Kaladp0037s0010, Kaladp0071s0399, Kaladp0809s0102, Kaladp0065s0056, Kaladp0055s0292, Kaladp0250s0007,
Kaladp0021s0036, Kaladp0066s0055, Kaladp0010s0055, Kaladp0092s0085, Kaladp0011s0978, Kaladp0079s0162, Kaladp0040s0362, Kaladp0024s0102, Kaladp0033s0275, Kaladp0066s0041, Kaladp0062s0035, Kaladp0085s0036, Kaladp0039s0505, Kaladp0095s0785, Kaladp0671s0017, Kaladp0515s0163, Kaladp0515s0023, Kaladp0058s0016, Kaladp0080s0066, Kaladp0027s0036, Kaladp0011s1200, Kaladp0048s0803, Kaladp0056s0107, Kaladp0067s0209, Kaladp0071s0384,
Kaladp0046s0112, Kaladp0036s0181, Kaladp0095s0525, Kaladp0047s0199, Kaladp0055s0229, Kaladp0029s0158, Kaladp0039s0100, Kaladp0056s0106, Kaladp0442s0045, Kaladp0516s0001, Kaladp0048s0230, Kaladp0023s0073, Kaladp0001s0058, Kaladp0587s0003, Kaladp0607s0050, Kaladp1036s0003, Kaladp0012s0040, Kaladp0496s0005, Kaladp0064s0020, Kaladp0099s0063, Kaladp0095s0136, Kaladp0016s0087, Kaladp0110s0007, Kaladp0029s0070, Kaladp1016s0007,
Kaladp0002s0103, Kaladp0039s0707, Kaladp0515s0118, Kaladp0015s0105, Kaladp0756s0003, Kaladp0018s0024, Kaladp0042s0349, Kaladp0102s0150, Kaladp0048s0515, Kaladp0070s0147, Kaladp0024s0060, Kaladp0045s0286, Kaladp0024s0978, Kaladp0872s0022, Kaladp0055s0499, Kaladp0069s0044, Kaladp0022s0058, Kaladp0036s0284, Kaladp0095s0825, Kaladp0037s0499, Kaladp0040s0238, Kaladp0070s0188, Kaladp0011s0692, Kaladp0076s0167, Kaladp0071s0334,
Kaladp0001s0279, Kaladp0011s1167, Kaladp0007s0070, Kaladp0011s1361, Kaladp0085s0099, Kaladp0098s0019, Kaladp0809s0138, Kaladp0007s0001, Kaladp0038s0037, Kaladp0046s0151, Kaladp0080s0049, Kaladp0046s0093, Kaladp0040s0108, Kaladp0088s0110, Kaladp0095s0566, Kaladp0278s0004, Kaladp0032s0205, Kaladp0062s0132, Kaladp0197s0005, Kaladp0093s0041, Kaladp0032s0322, Kaladp0061s0143, Kaladp0008s0654, Kaladp0045s0161, Kaladp0024s0770,
Kaladp0058s0322, Kaladp0008s0660, Kaladp0025s0048, Kaladp0878s0032, Kaladp0058s0370, Kaladp0003s0039, Kaladp0006s0109, Kaladp0010s0179, Kaladp0076s0202, Kaladp0045s0496, Kaladp0038s0114, Kaladp0040s0243, Kaladp0520s0002, Kaladp0037s0325, Kaladp0029s0019, Kaladp0053s0609, Kaladp0016s0112, Kaladp0001s0116, Kaladp0039s0148, Kaladp0086s0052, Kaladp0878s0023, Kaladp0911s0015, Kaladp0079s0123, Kaladp0018s0013, Kaladp0040s0671,
Kaladp0059s0098, Kaladp0057s0101, Kaladp0095s0208, Kaladp0809s0041, Kaladp0040s0692, Kaladp0867s0020, Kaladp0048s0750, Kaladp0006s0056, Kaladp0091s0151, Kaladp0192s0033, Kaladp0085s0046, Kaladp0049s0037, Kaladp0090s0045, Kaladp0062s0172, Kaladp0671s0022, Kaladp0057s0102, Kaladp0031s0045, Kaladp0038s0056, Kaladp0058s0318, Kaladp0053s0582, Kaladp0089s0042, Kaladp0060s0269, Kaladp0057s0108, Kaladp0060s0445, Kaladp0093s0178,
Kaladp0064s0171, Kaladp0058s0114, Kaladp0016s0050, Kaladp0053s0466, Kaladp0039s0670, Kaladp0061s0044, Kaladp0051s0049, Kaladp0081s0324, Kaladp0003s0014, Kaladp0011s1299, Kaladp0042s0270, Kaladp0457s0010, Kaladp0058s0393, Kaladp0006s0107, Kaladp0047s0142, Kaladp0085s0049, Kaladp0010s0169, Kaladp0099s0004, Kaladp0003s0114, Kaladp0048s0532, Kaladp0082s0025, Kaladp0095s0251, Kaladp0085s0127, Kaladp0037s0208, Kaladp0055s0349,
Kaladp0042s0229, Kaladp0095s0470, Kaladp0019s0136, Kaladp0064s0059, Kaladp0081s0298, Kaladp0442s0016, Kaladp0059s0307, Kaladp0036s0039, Kaladp0030s0040, Kaladp0098s0188, Kaladp0033s0106, Kaladp0032s0367, Kaladp0476s0005, Kaladp0024s0615, Kaladp0037s0388, Kaladp0058s0211, Kaladp0036s0221, Kaladp0062s0024, Kaladp0926s0011, Kaladp0050s0197, Kaladp0878s0001, Kaladp0053s0530, Kaladp0044s0038, Kaladp0011s0085, Kaladp0071s0352,
Kaladp1307s0001, Kaladp0045s0528, Kaladp0058s0596, Kaladp0073s0034, Kaladp0081s0042, Kaladp0032s0068, Kaladp0067s0059, Kaladp0024s0502, Kaladp0059s0025, Kaladp0034s0012, Kaladp0059s0190, Kaladp0101s0250, Kaladp0071s0051, Kaladp0674s0138, Kaladp1016s0004, Kaladp0061s0049, Kaladp0095s0665, Kaladp0079s0088, Kaladp0028s0050, Kaladp0442s0036, Kaladp0610s0006, Kaladp0023s0100, Kaladp0011s0228, Kaladp0047s0002, Kaladp0033s0281,
Kaladp0008s0160, Kaladp0065s0039, Kaladp0039s0560, Kaladp0035s0045, Kaladp0069s0090, Kaladp0095s0501, Kaladp0018s0034, Kaladp0008s0378, Kaladp0033s0166, Kaladp0070s0021, Kaladp0011s0128, Kaladp0066s0057, Kaladp0048s0604, Kaladp0006s0008, Kaladp0042s0255, Kaladp0095s0259, Kaladp0024s0491, Kaladp0008s0701, Kaladp0024s0712, Kaladp0020s0183, Kaladp0071s0241, Kaladp0087s0022, Kaladp1222s0080, Kaladp0021s0099, Kaladp0081s0011,
Kaladp0913s0003, Kaladp0016s0336, Kaladp0011s0364, Kaladp0065s0051, Kaladp1222s0013, Kaladp0018s0150, Kaladp0053s0106, Kaladp0046s0101, Kaladp0039s0744, Kaladp0493s0006, Kaladp0058s0107, Kaladp0018s0038, Kaladp0021s0058, Kaladp0092s0039, Kaladp0024s0144, Kaladp0034s0112, Kaladp0053s0558, Kaladp0008s0507, Kaladp0011s0263, Kaladp0046s0162, Kaladp0021s0059, Kaladp0488s0019, Kaladp0098s0211, Kaladp1076s0001, Kaladp0278s0008,
Kaladp0515s0097, Kaladp0037s0039, Kaladp0050s0058, Kaladp0095s0153, Kaladp0018s0153, Kaladp0099s0072, Kaladp0666s0019, Kaladp0045s0420, Kaladp0088s0109, Kaladp0053s0076, Kaladp0877s0005, Kaladp0086s0034, Kaladp0008s0511, Kaladp0024s0929, Kaladp0074s0036, Kaladp0053s0573, Kaladp0062s0115, Kaladp0048s0982, Kaladp0011s0177, Kaladp0018s0200, Kaladp0043s0178, Kaladp0048s0168, Kaladp0921s0017, Kaladp0056s0024, Kaladp0039s0195,
Kaladp0062s0133, Kaladp0674s0085, Kaladp0011s1322, Kaladp0040s0341, Kaladp0058s0140, Kaladp0045s0033, Kaladp0082s0147, Kaladp0080s0058, Kaladp0863s0021, Kaladp0042s0233, Kaladp0055s0519, Kaladp0076s0346, Kaladp0024s0517, Kaladp0840s0008, Kaladp0040s0059, Kaladp1308s0001, Kaladp0095s0614, Kaladp0011s0504, Kaladp0079s0154, Kaladp0026s0115, Kaladp0048s0896, Kaladp0040s0219, Kaladp0003s0045, Kaladp0095s0391, Kaladp0008s0471,
Kaladp0095s0460, Kaladp0053s0348, Kaladp0748s0012, Kaladp0674s0086, Kaladp0050s0051, Kaladp0040s0017, Kaladp0089s0071, Kaladp0610s0009, Kaladp0095s0180, Kaladp1222s0067, Kaladp0051s0088, Kaladp0076s0086, Kaladp0037s0421, Kaladp0024s0720, Kaladp0068s0149, Kaladp0081s0306, Kaladp0008s0765, Kaladp0168s0017, Kaladp0055s0125, Kaladp0024s0098, Kaladp0038s0068, Kaladp0062s0068, Kaladp0086s0048, Kaladp0871s0001, Kaladp0057s0107,
Kaladp0081s0067, Kaladp0068s0194, Kaladp0049s0060, Kaladp0022s0115, Kaladp0058s0321, Kaladp0008s0865, Kaladp0088s0058, Kaladp0080s0113, Kaladp0080s0131, Kaladp0071s0376, Kaladp0011s0583, Kaladp0024s0997, Kaladp0022s0232, Kaladp0024s0826, Kaladp0881s0003, Kaladp0079s0083, Kaladp0087s0150, Kaladp0589s0001, Kaladp0088s0076, Kaladp0035s0006, Kaladp0029s0034, Kaladp0058s0092, Kaladp0063s0019, Kaladp0028s0033, Kaladp0040s0693,
Kaladp0457s0016, Kaladp0056s0049, Kaladp0045s0536, Kaladp0026s0023, Kaladp0024s0526, Kaladp0094s0058, Kaladp0047s0178, Kaladp0674s0140, Kaladp0011s0456, Kaladp0008s0522, Kaladp0071s0374, Kaladp0082s0110, Kaladp0067s0101, Kaladp0071s0037, Kaladp0019s0148, Kaladp0011s0142, Kaladp0032s0307, Kaladp0048s0666, Kaladp0172s0003, Kaladp0028s0055, Kaladp0006s0005, Kaladp0058s0621, Kaladp0095s0269, Kaladp0863s0006, Kaladp0589s0006,
Kaladp0043s0066, Kaladp0020s0153, Kaladp0101s0069, Kaladp0037s0058, Kaladp0042s0089, Kaladp0089s0060, Kaladp0039s0779, Kaladp0031s0096, Kaladp0958s0004, Kaladp0071s0367, Kaladp0039s0189, Kaladp0034s0118, Kaladp0037s0337, Kaladp1006s0018, Kaladp0033s0025, Kaladp0058s0038, Kaladp0016s0192, Kaladp0081s0356, Kaladp0067s0030, Kaladp0095s0097, Kaladp0037s0146, Kaladp0008s0587, Kaladp0064s0127, Kaladp0058s0346, Kaladp0064s0088,
Kaladp0045s0333, Kaladp0084s0005, Kaladp0060s0196, Kaladp0067s0285, Kaladp0042s0181, Kaladp0075s0016, Kaladp0060s0195, Kaladp0043s0189, Kaladp0011s0605, Kaladp0067s0166, Kaladp0030s0018, Kaladp0046s0116, Kaladp0008s0071, Kaladp0008s0755, Kaladp0089s0099, Kaladp0053s0203, Kaladp0172s0035, Kaladp0055s0208, Kaladp0053s0589, Kaladp0115s0002, Kaladp0047s0059, Kaladp0020s0128, Kaladp0979s0004, Kaladp0060s0435, Kaladp0515s0086,
Kaladp0008s0754, Kaladp0651s0004, Kaladp0029s0015, Kaladp0042s0088, Kaladp0092s0089, Kaladp0024s0445, Kaladp0577s0006, Kaladp0002s0104, Kaladp0053s0457, Kaladp0081s0329, Kaladp0055s0297, Kaladp0010s0093, Kaladp0092s0169, Kaladp0065s0011, Kaladp0047s0192, Kaladp0032s0197, Kaladp0043s0306, Kaladp0071s0071, Kaladp0086s0043, Kaladp0059s0188, Kaladp0038s0066, Kaladp0040s0650, Kaladp0011s1302, Kaladp0045s0081, Kaladp0033s0134,
Kaladp0006s0003, Kaladp0039s0673, Kaladp0046s0300, Kaladp0087s0126, Kaladp0028s0025, Kaladp0095s0102, Kaladp0095s0533, Kaladp0022s0193, Kaladp0051s0005, Kaladp0066s0082, Kaladp0042s0357, Kaladp0016s0205, Kaladp0045s0016, Kaladp0040s0199, Kaladp0022s0144, Kaladp0099s0113, Kaladp0037s0161, Kaladp0031s0036, Kaladp0008s0117, Kaladp0080s0021, Kaladp0079s0124, Kaladp0015s0186, Kaladp0012s0082, Kaladp0092s0205, Kaladp0008s0218,
Kaladp0048s0036, Kaladp0039s0182, Kaladp0029s0068, Kaladp1314s0006, Kaladp0965s0002, Kaladp0071s0115, Kaladp0006s0122, Kaladp0024s0961, Kaladp0080s0012, Kaladp0090s0085, Kaladp0035s0026, Kaladp0095s0219, Kaladp1006s0005, Kaladp0058s0166, Kaladp0048s0129, Kaladp0096s0096, Kaladp0053s0018, Kaladp0060s0491, Kaladp0022s0217, Kaladp0045s0008, Kaladp0005s0043, Kaladp1038s0003, Kaladp0095s0471, Kaladp0072s0018, Kaladp0027s0048,
Kaladp0099s0005, Kaladp0010s0166, Kaladp0031s0171, Kaladp0022s0074, Kaladp1006s0001, Kaladp0098s0129, Kaladp0053s0229, Kaladp0011s0861, Kaladp0037s0197, Kaladp0051s0061, Kaladp0068s0144, Kaladp0490s0003, Kaladp0728s0002, Kaladp0059s0047, Kaladp0011s1318, Kaladp0977s0012, Kaladp0040s0725, Kaladp0047s0074, Kaladp0069s0047, Kaladp0878s0051, Kaladp0060s0203, Kaladp0008s0602, Kaladp0048s0920, Kaladp0040s0580, Kaladp0278s0038,
Kaladp0809s0046, Kaladp0076s0420, Kaladp0037s0054, Kaladp0007s0066, Kaladp0058s0088, Kaladp0059s0139, Kaladp0020s0063, Kaladp0011s0943, Kaladp0024s0069, Kaladp0040s0623, Kaladp0081s0180, Kaladp1221s0041, Kaladp0091s0097, Kaladp0011s1153, Kaladp0053s0173, Kaladp0055s0042, Kaladp0039s0267, Kaladp0674s0116, Kaladp0010s0027, Kaladp1016s0008, Kaladp0693s0005, Kaladp0011s1082, Kaladp0024s0481, Kaladp0039s0648, Kaladp0047s0144,
Kaladp0055s0230, Kaladp0930s0001, Kaladp0055s0084, Kaladp0753s0002, Kaladp0053s0319, Kaladp0374s0002, Kaladp0010s0041, Kaladp0048s0490, Kaladp0095s0774, Kaladp0008s0785, Kaladp0080s0038, Kaladp0011s1294, Kaladp0057s0064, Kaladp0605s0002, Kaladp0062s0173, Kaladp0038s0041, Kaladp0087s0073, Kaladp0008s0307, Kaladp0808s0004, Kaladp0019s0073, Kaladp0016s0340, Kaladp0021s0106, Kaladp0170s0003, Kaladp0016s0028, Kaladp0515s0056,
Kaladp0043s0204, Kaladp0607s0025, Kaladp0069s0004, Kaladp0093s0113, Kaladp0059s0268, Kaladp0013s0003, Kaladp0043s0033, Kaladp0081s0355, Kaladp0083s0007, Kaladp0047s0245, Kaladp1153s0001, Kaladp0023s0025, Kaladp0100s0012, Kaladp0008s0638, Kaladp0018s0155, Kaladp0033s0060, Kaladp0062s0028, Kaladp0035s0073, Kaladp0013s0021, Kaladp0010s0228, Kaladp0029s0050, Kaladp0011s0091, Kaladp0045s0464, Kaladp0028s0092, Kaladp0098s0192,
Kaladp0095s0584, Kaladp0018s0242, Kaladp0046s0100, Kaladp0863s0034, Kaladp0088s0078, Kaladp0023s0060, Kaladp0038s0038, Kaladp0030s0044, Kaladp0092s0017, Kaladp0254s0010, Kaladp0095s0202, Kaladp0809s0021, Kaladp0018s0170, Kaladp0424s0005, Kaladp0018s0069, Kaladp0071s0198, Kaladp0666s0005, Kaladp0011s0157, Kaladp0087s0030, Kaladp0022s0212, Kaladp0055s0485, Kaladp0747s0020, Kaladp0053s0687, Kaladp0472s0002, Kaladp0068s0179,
Kaladp0061s0067, Kaladp0008s0342, Kaladp0070s0185, Kaladp0037s0335, Kaladp0024s0442, Kaladp0040s0751, Kaladp0040s0497, Kaladp0011s0508, Kaladp0010s0182, Kaladp0048s0444, Kaladp0039s0543, Kaladp0076s0283, Kaladp0045s0408, Kaladp0037s0290, Kaladp0037s0006, Kaladp0038s0087, Kaladp0058s0167, Kaladp0002s0024, Kaladp0060s0186, Kaladp0058s0120, Kaladp0809s0082, Kaladp0011s1190, Kaladp0033s0157, Kaladp0028s0049, Kaladp1324s0030,
Kaladp0030s0064, Kaladp0017s0019, Kaladp0780s0001, Kaladp0037s0004, Kaladp0087s0140, Kaladp0040s0606, Kaladp0019s0014, Kaladp0011s0748, Kaladp1077s0003, Kaladp0271s0002, Kaladp0040s0191, Kaladp0095s0415, Kaladp0095s0466, Kaladp0024s0386, Kaladp0040s0084, Kaladp0027s0049, Kaladp1129s0001, Kaladp0084s0079, Kaladp0538s0016, Kaladp0010s0162, Kaladp0033s0298, Kaladp0015s0216, Kaladp0048s0465, Kaladp0028s0070, Kaladp0040s0710,
Kaladp0839s0005, Kaladp0048s0864, Kaladp0050s0306, Kaladp1207s0005, Kaladp0024s0928, Kaladp0608s0001, Kaladp0674s0111, Kaladp0039s0705, Kaladp0022s0092, Kaladp0092s0067, Kaladp0046s0094, Kaladp0081s0243, Kaladp0024s0677, Kaladp0095s0038, Kaladp0070s0161, Kaladp0010s0057, Kaladp0404s0002, Kaladp0053s0248, Kaladp0048s0755, Kaladp0058s0299, Kaladp0076s0036, Kaladp0040s0269, Kaladp0030s0153, Kaladp0088s0024, Kaladp0048s0878,
Kaladp0060s0028, Kaladp0152s0007, Kaladp0008s0786, Kaladp0337s0003, Kaladp0020s0166, Kaladp0091s0181, Kaladp0011s0584, Kaladp0008s0550, Kaladp0034s0213, Kaladp0040s0728, Kaladp0048s0314, Kaladp0016s0200, Kaladp0053s0666, Kaladp0083s0066, Kaladp0033s0239, Kaladp0071s0029, Kaladp0972s0019, Kaladp0024s0635, Kaladp0955s0005, Kaladp0059s0079, Kaladp0024s0917, Kaladp0081s0338, Kaladp0006s0087, Kaladp0084s0094, Kaladp0060s0234,
Kaladp0002s0112, Kaladp0878s0042, Kaladp0262s0036, Kaladp0020s0115, Kaladp0034s0210, Kaladp0550s0033, Kaladp0008s0749, Kaladp0016s0121, Kaladp0096s0085, Kaladp0067s0092, Kaladp0092s0224, Kaladp0039s0037, Kaladp1222s0008, Kaladp0773s0010, Kaladp0033s0090, Kaladp0036s0134, Kaladp0008s0331, Kaladp0001s0180, Kaladp0039s0666, Kaladp0075s0074, Kaladp0081s0283, Kaladp0071s0379, Kaladp0029s0104, Kaladp0037s0105, Kaladp0868s0035,
Kaladp0011s0323, Kaladp0043s0127, Kaladp0095s0832, Kaladp0053s0251, Kaladp0967s0028, Kaladp0037s0155, Kaladp0011s1216, Kaladp0040s0607, Kaladp0046s0297, Kaladp0022s0150, Kaladp0053s0181, Kaladp0036s0169, Kaladp0058s0046, Kaladp0076s0367, Kaladp0086s0022, Kaladp0032s0095, Kaladp0080s0016, Kaladp0060s0292, Kaladp0042s0095, Kaladp0607s0039, Kaladp0015s0166, Kaladp0101s0079, Kaladp0442s0046, Kaladp0011s0927, Kaladp0047s0024,
Kaladp0061s0010, Kaladp0098s0273, Kaladp0034s0038, Kaladp0055s0060, Kaladp0024s0914, Kaladp0001s0124, Kaladp0072s0062, Kaladp0039s0733, Kaladp0032s0287, Kaladp0079s0093, Kaladp0095s0427, Kaladp0036s0079, Kaladp0042s0010, Kaladp0008s0335, Kaladp0007s0017, Kaladp0666s0033, Kaladp0059s0186, Kaladp0048s0037, Kaladp0015s0161, Kaladp0059s0015, Kaladp0047s0166, Kaladp0036s0237, Kaladp0050s0313, Kaladp0756s0007, Kaladp0050s0225,
Kaladp0020s0204, Kaladp0093s0188, Kaladp0060s0391, Kaladp0674s0039, Kaladp0003s0001, Kaladp0092s0234, Kaladp0008s0409, Kaladp0061s0154, Kaladp0036s0105, Kaladp0095s0296, Kaladp0095s0281, Kaladp0566s0005, Kaladp0092s0208, Kaladp0068s0360, Kaladp0011s0797, Kaladp0011s0062, Kaladp0520s0003, Kaladp0051s0030, Kaladp0039s0302, Kaladp0092s0081, Kaladp0003s0065, Kaladp0064s0153, Kaladp0921s0021, Kaladp0048s0288, Kaladp0080s0076,
Kaladp0047s0207, Kaladp0095s0164, Kaladp0071s0035, Kaladp0011s0877, Kaladp0498s0003, Kaladp0158s0010, Kaladp0053s0028, Kaladp0081s0259, Kaladp0023s0072, Kaladp0039s0482, Kaladp0089s0010, Kaladp0001s0217, Kaladp0066s0044, Kaladp0069s0089, Kaladp0010s0121, Kaladp0076s0105, Kaladp1030s0001, Kaladp0047s0163, Kaladp0075s0061, Kaladp0060s0312, Kaladp0058s0260, Kaladp0033s0026, Kaladp0009s0043, Kaladp0048s0099, Kaladp0038s0101,
Kaladp0066s0017, Kaladp0662s0004, Kaladp0048s0328, Kaladp0048s0310, Kaladp0151s0002, Kaladp0096s0052, Kaladp0058s0097, Kaladp0067s0041, Kaladp0048s0726, Kaladp0101s0121, Kaladp0055s0282, Kaladp0071s0410, Kaladp0020s0094, Kaladp0053s0001, Kaladp0060s0184, Kaladp0058s0125, Kaladp0039s0465, Kaladp0076s0029, Kaladp0427s0030, Kaladp0024s0729, Kaladp0048s0500, Kaladp0076s0160, Kaladp0041s0035, Kaladp0067s0095, Kaladp0048s0007,
Kaladp0055s0184, Kaladp0020s0222, Kaladp0040s0029, Kaladp0086s0045, Kaladp0079s0065, Kaladp0010s0178, Kaladp0095s0725, Kaladp0442s0029, Kaladp0042s0265, Kaladp0020s0018, Kaladp0018s0011, Kaladp0055s0285, Kaladp0039s0508, Kaladp0039s0592, Kaladp0630s0047, Kaladp0032s0366, Kaladp0015s0044, Kaladp0055s0385, Kaladp0048s0041, Kaladp0081s0057, Kaladp0096s0079, Kaladp0040s0337, Kaladp0011s0069, Kaladp0008s0499, Kaladp0018s0158,
Kaladp0050s0180, Kaladp0038s0075, Kaladp0058s0364, Kaladp0005s0003, Kaladp0032s0325, Kaladp0062s0017, Kaladp0011s0962, Kaladp0067s0123, Kaladp0003s0011, Kaladp0037s0437, Kaladp0061s0126, Kaladp0008s0501, Kaladp0079s0027, Kaladp0039s0558, Kaladp0538s0031, Kaladp0095s0481, Kaladp0067s0048, Kaladp0490s0016, Kaladp0054s0072, Kaladp1006s0006, Kaladp0071s0106, Kaladp0062s0134, Kaladp0040s0080, Kaladp0053s0422, Kaladp0029s0032,
Kaladp0022s0240, Kaladp0608s0002, Kaladp0101s0284, Kaladp0047s0235, Kaladp0037s0047, Kaladp0152s0014, Kaladp1001s0006, Kaladp0081s0304, Kaladp0053s0307, Kaladp0028s0100, Kaladp0039s0731, Kaladp0803s0001, Kaladp0062s0114, Kaladp0010s0150, Kaladp0073s0014, Kaladp0095s0325, Kaladp0011s1370, Kaladp0088s0038, Kaladp0262s0009, Kaladp0748s0024, Kaladp0016s0199, Kaladp0042s0050, Kaladp0040s0325, Kaladp0131s0017, Kaladp0070s0120,
Kaladp0040s0509, Kaladp0056s0152, Kaladp0035s0023, Kaladp0045s0366, Kaladp0060s0064, Kaladp0048s0887, Kaladp0037s0157, Kaladp0019s0069, Kaladp0058s0014, Kaladp0891s0004, Kaladp0047s0010, Kaladp0515s0161, Kaladp0011s0253, Kaladp0063s0018, Kaladp0607s0046, Kaladp0037s0390, Kaladp0757s0001, Kaladp0008s0912, Kaladp0003s0161, Kaladp0023s0104, Kaladp0040s0517, Kaladp0039s0164, Kaladp0069s0067, Kaladp0014s0005, Kaladp0023s0005

Regulon: Kaladp1310s0012 targets
